Fatty acid beta-oxidation in Thermus parvatiensis

Class: Lipid metabolism. Proteins placed by automatic annotation (unreviewed entries).

Member: 3-hydroxyacyl-CoA dehydrogenase (EC 1.1.1.35). Genes: AV541_06285 (A0A0X8D7D0)
  a (3S)-3-hydroxyacyl-CoA + NAD(+) = a 3-oxoacyl-CoA + NADH + H(+) [RHEA:22432]
